N(7)-methylguanine-tRNA biosynthesis in Arcanobacterium buesumense

Class: tRNA modification. Proteins placed by automatic annotation (unreviewed entries).

Member: tRNA (guanine(46)-N(7))-methyltransferase (EC 2.1.1.33). Genes: trmB (HC352_04810, A0A6H2EJY8)
  guanosine(46) in tRNA + S-adenosyl-L-methionine = N(7)-methylguanosine(46) in tRNA + S-adenosyl-L-homocysteine [RHEA:42708]
